# Starch and sucrose metabolism - Alcaligenes sp. NLF5-7
KEGG pathway alcn00500
Organism: Alcaligenes sp. NLF5-7 (Prokaryotes > Bacteria > Betaproteobacteria > Alcaligenes)
Projected from a reference pathway through KEGG orthologs, so not all of it need apply to this organism.
Only part of this genome's gene assignments is listed here.
Class: Metabolism > Carbohydrate metabolism

Reactions:
* D-Glucose 1-phosphate => UDP-glucose. UTP + D-Glucose 1-phosphate <=> Diphosphate + UDP-glucose (R00289, EC 2.7.7.9). Catalysed by UTP--glucose-1-phosphate uridylyltransferase: galU (MID00_06825).
* D-Glucose 6-phosphate <=> D-Fructose 6-phosphate (R00771, EC 5.3.1.9). Catalysed by glucose-6-phosphate isomerase: pgi (MID00_09715).
* alpha,alpha'-Trehalose 6-phosphate => alpha,alpha-Trehalose. alpha,alpha'-Trehalose 6-phosphate + H2O <=> alpha,alpha-Trehalose + Orthophosphate (R02778, EC 3.1.3.12). Catalysed by trehalose 6-phosphate phosphatase: otsB (MID00_11525).
